Xylan Metabolism in Prevotella fusca JCM 17724 W1435
Subsystem of EMBL GEMs Prevotella fusca JCM 17724 W1435, a genome-scale metabolic model of Prevotella fusca JCM 17724 W1435. It holds 4 reactions and 1 gene.
The model file names no subsystems; reactions are grouped by the subsystem or pathway that their identifiers have in BiGG, VMH, KEGG or MetaCyc, so a group may be only a fragment of its pathway.

1. Alpha-glucuronidase, de-branching xylan (GLCURS1)
   H2O + Xylan (4 backbone units, 1 glcur side chain) <=> D-Glucuronate + Xylotetraose  (cytosol)

2. Exo-xylosidase (XYLOS1)
   3 H2O + Xylotetraose <=> 4 D-Xylose  (cytosol)
   Genes: WP_025079113.1

3. Exo-xylosidase (XYLOS2)
   2 H2O + Xylotriose <=> 3 D-Xylose  (cytosol)
   Genes: WP_025079113.1

4. Exo-xylosidase (XYLOS3)
   H2O + Xylobiose <=> 2 D-Xylose  (cytosol)
   Genes: WP_025079113.1